Organism: Dichanthelium oligosanthes. Proteins placed by automatic annotation (unreviewed entries).

Sub-pathway: pyruvate from L-alanine
Step 1 of 1: alanine transaminase (EC 2.6.1.2). Genes: BAE44_0024634 (A0A1E5UN94), BAE44_0007021 (A0A1E5W3T9), BAE44_0001278 (A0A1E5WJX0)
  L-alanine + 2-oxoglutarate = pyruvate + L-glutamate [RHEA:19453]
Step 1 of 1: alanine--glyoxylate transaminase (EC 2.6.1.44); glycine transaminase (EC 2.6.1.4). Genes: BAE44_0024104 (A0A1E5UPQ4)
  glyoxylate + L-alanine = glycine + pyruvate [RHEA:24248]
  glycine + 2-oxoglutarate = glyoxylate + L-glutamate [RHEA:14089]

Not placed at a step:
Other members. Genes: BAE44_0000162 (A0A1E5WN67)

Pathway: L-alanine degradation via transaminase pathway (amino-acid degradation) in Dichanthelium oligosanthes.
